LPS lipid A biosynthesis in Pontibacillus chungwhensis BH030062

Class: Bacterial outer membrane biogenesis. Proteins placed by automatic annotation (unreviewed entries).

Member: UDP-N-acetylglucosamine diphosphorylase (EC 2.7.7.23); glucosamine-1-phosphate N-acetyltransferase (EC 2.3.1.157). Genes: glmU (N780_09765, A0A0A2UPR4)
  N-acetyl-alpha-D-glucosamine 1-phosphate + UTP + H(+) = UDP-N-acetyl-alpha-D-glucosamine + diphosphate [RHEA:13509]
  alpha-D-glucosamine 1-phosphate + acetyl-CoA = N-acetyl-alpha-D-glucosamine 1-phosphate + CoA + H(+) [RHEA:13725]
